# RNA processing > RNA modification > tRNA methylation > TRM8-TRM82 tRNA guanosine-methyltransferase complex > component TRM82

Organism: Triticum dicoccoides
Source: MapMan bin assignment (PLAZA 5.0)

Genes assigned to this bin (2):
- TRIDC5AG056320
- LOC119311797 (tRNA (guanine-N(7)-)-methyltransferase non-catalytic subunit wdr4-like)

Identifier: 16.5.7.3.2
Parent bin: RNA processing > RNA modification > tRNA methylation > TRM8-TRM82 tRNA guanosine-methyltransferase complex
